A KEGG organism pathway
Organism: Luteibacter sp. E-22 (Prokaryotes > Bacteria > other Gammaproteobacteria > Luteibacter)
The steps and any description are KEGG's general ones. This genome's genes are matched to them by orthology.
Only part of this genome's gene assignments is listed here.

[Reactions]
3-[(3aS,4S,5R,7aS)-5-Hydroxy-7a-methyl-1-oxooctahydro-1H-inden-4-yl]-3-oxopropanoyl-CoA => Acetyl-CoA + (3aS,4S,5R,7aS)-5-Hydroxy-7a-methyl-1-oxooctahydro-1H-indene-4-carboxyl-CoA. 3-[(3aS,4S,5R,7aS)-5-Hydroxy-7a-methyl-1-oxooctahydro-1H-inden-4-yl]-3-oxopropanoyl-CoA + CoA <=> (3aS,4S,5R,7aS)-5-Hydroxy-7a-methyl-1-oxooctahydro-1H-indene-4-carboxyl-CoA + Acetyl-CoA (R13479, EC 2.3.1.16). Catalysed by acetyl-CoA acyltransferase: ACN9M2_10555.
9-Carboxy-6-methyl-3,7-dioxononanoyl-CoA => Acetyl-CoA + 7-Carboxy-4-methyl-5-oxoheptanoyl-CoA. 9-Carboxy-6-methyl-3,7-dioxononanoyl-CoA + CoA <=> 7-Carboxy-4-methyl-5-oxoheptanoyl-CoA + Acetyl-CoA (R13483, EC 2.3.1.16). Catalysed by acetyl-CoA acyltransferase: ACN9M2_10555.
3,24-Dioxocholest-4-en-26-oyl-CoA => Propanoyl-CoA + 3-Oxochol-4-en-24-oyl-CoA. 3,24-Dioxocholest-4-en-26-oyl-CoA + CoA <=> 3-Oxochol-4-en-24-oyl-CoA + Propanoyl-CoA (R13467, EC 2.3.1.16). Catalysed by acetyl-CoA acyltransferase: ACN9M2_10555.
3,22-Dioxochol-4-en-24-oyl-CoA => Acetyl-CoA + 3-Oxopregnene-20-carboxyl-CoA. 3,22-Dioxochol-4-en-24-oyl-CoA + CoA <=> 3-Oxopregnene-20-carboxyl-CoA + Acetyl-CoA (R13471, EC 2.3.1.16). Catalysed by acetyl-CoA acyltransferase: ACN9M2_10555.

The pathway described above: Steroid degradation - Luteibacter sp. E-22
KEGG pathway luz00984
Class: Metabolism > Xenobiotics biodegradation and metabolism
